A KEGG organism pathway
Organism: Actomonas aquatica (Prokaryotes > Bacteria > Verrucomicrobiota > Actomonas)
Projected from a reference pathway through KEGG orthologs, so not all of it need apply to this organism.

Reactions:
L-Aspartate => 4-Phospho-L-aspartate. ATP + L-Aspartate <=> ADP + 4-Phospho-L-aspartate (R00480, EC 2.7.2.4). Catalysed by aspartate kinase: K1X11_005915.
Sulfate => Adenylyl sulfate. ATP + Sulfate <=> Diphosphate + Adenylyl sulfate (R00529, EC 2.7.7.4). Catalysed by sulfate adenylyltransferase subunit 1: cysN (K1X11_004225); sulfate adenylyltransferase subunit 2: cysD (K1X11_004215).
Pyruvate + L-Aspartate 4-semialdehyde => (2S,4S)-4-Hydroxy-2,3,4,5-tetrahydrodipicolinate. L-Aspartate 4-semialdehyde + Pyruvate <=> (2S,4S)-4-Hydroxy-2,3,4,5-tetrahydrodipicolinate + H2O (R10147, EC 4.3.3.7). Catalysed by 4-hydroxy-tetrahydrodipicolinate synthase: dapA (K1X11_002290), K1X11_002565, K1X11_011890.
(2S,4S)-4-Hydroxy-2,3,4,5-tetrahydrodipicolinate => 2,3,4,5-Tetrahydrodipicolinate. 2,3,4,5-Tetrahydrodipicolinate + NAD+ + H2O <=> (2S,4S)-4-Hydroxy-2,3,4,5-tetrahydrodipicolinate + NADH + H+ (R04198, EC 1.17.1.8). Catalysed by 4-hydroxy-tetrahydrodipicolinate reductase: dapB (K1X11_002285).
(2S,4S)-4-Hydroxy-2,3,4,5-tetrahydrodipicolinate => 2,3,4,5-Tetrahydrodipicolinate. 2,3,4,5-Tetrahydrodipicolinate + NADP+ + H2O <=> (2S,4S)-4-Hydroxy-2,3,4,5-tetrahydrodipicolinate + NADPH + H+ (R04199, EC 1.17.1.8). Catalysed by 4-hydroxy-tetrahydrodipicolinate reductase: dapB.

Other genes on the map:
K1X11_003010: aspartate-semialdehyde dehydrogenase [K00133; EC 1.2.1.11]

Compounds on the reference map, across all species:
S-Adenosyl-L-methionine; Pyruvate; L-Aspartate; Sulfate; L-Arginine; L-Serine; L-Tyrosine; L-Threonine; Adenylyl sulfate; L-Aspartate 4-semialdehyde; Isonocardicin A; 3-(4-Hydroxyphenyl)pyruvate; Nocardicin E; Nocardicin A; 4-Phospho-L-aspartate; (S)-4-Hydroxymandelate; 4-Hydroxyphenylglyoxylate; 2,3,4,5-Tetrahydrodipicolinate; N-Acetyl-L-2-amino-6-oxopimelate; L-4-Hydroxyphenylglycine; SQ 26180; Nocardicin C; Isonocardicin C; Nocardicin G; (2S,4S)-4-Hydroxy-2,3,4,5-tetrahydrodipicolinate; C20911; C20912; C20913; C20914; C20915; C20916; Tabtoxin; Tabtoxinine-beta-lactam; Isotabtoxin; Tabtoxinine-delta-lactam; N1-Acetyl-tabtoxinine-beta-lactam; Sulfazecin; MM 42842; 3alpha-Hydroxy-3-aminoacylmonobactamic acid

The pathway described above: Monobactam biosynthesis - Actomonas aquatica
KEGG pathway aaqw00261
Class: Metabolism > Biosynthesis of other secondary metabolites

Monobactams are beta-lactam antibiotics containing a monocyclic beta-lactam nucleus, which is structurally different from penicillin and cephalosporin core structures with another fused ring. This diagram shows biosynthesis of nocardicin A, a naturally occurring monobactam, via the pentapeptide formed by condensation of L-4-hydroxyphenylglycine (L-pHPG), L-arginine and L-serine. Other naturally occurring monobactams are also shown but the biosynthetic pathway is not yet fully characterized. Sulfazecin and other 3-aminomonobactamic acid derivatives are derived from serine or threonine, and tabtoxinine-beta-lactam is a phytotoxin. Aztreonam, a synthetic monobactam originally isolated as SQ 26,180 from Chromobacterium violaceum, is the first clinically used monobactam.

Related pathways:
Alanine, aspartate and glutamate metabolism; Glycine, serine and threonine metabolism; Lysine biosynthesis; Phenylalanine, tyrosine and tryptophan biosynthesis
